Folate polyglutamylation II

Organism: Triticum dicoccoides
Source: Plant Reactome R-TDI-1119484; GO: tetrahydrofolylpolyglutamate biosynthetic process (GO:0046901)

Inferred computationally, by protein orthology, from the curated rice pathway; names of forms and residue numbers follow that pathway's proteins.

Parent pathway: Cofactor biosyntheses

Steps in order:

Step 1: Folatepolyglutamate(n)
Equation: a folylpolyglutamate(n+1) -> L-Glu + a folylpolyglutamate(n)
Location: cytosol
Catalysed by: Homologues of gamma-glutamyl hydrolase precursor (LOC_OS05G44130.1), gamma-glutamyl-peptidase activity (EC 3.4.19.9)
Where:
  L-Glu = L-glutamate(1-)
  Homologues of gamma-glutamyl hydrolase precursor (LOC_OS05G44130.1) = any of TRIDC1BG056840, TRIDC1AG049970
Followed by: step 2

Step 2: a folylpolyglutamate(n)+L-glutamate+ATP->a folylpolyglutamate(n+1)+phosphate+ADP
Equation: a folylpolyglutamate(n) + L-Glu + ATP -> a folylpolyglutamate(n+1) + Pi + ADP
Location: cytosol
Catalysed by: Tetrahydrofolate synthase., tetrahydrofolylpolyglutamate synthase activity (EC 6.3.2.17)
Where:
  Tetrahydrofolate synthase. = any of Homologues of folylpolyglutamate synthetase (LOC_OS10G35940.1), Homologues of folylpolyglutamate synthase (LOC_OS03G02030.1)
  Homologues of folylpolyglutamate synthetase (LOC_OS10G35940.1) = any of TRIDC1BG031910, LOC119270991
  Homologues of folylpolyglutamate synthase (LOC_OS03G02030.1) = any of TRIDC5AG078190, TRIDC4BG064280
Followed by: step 1

Genes (6): LOC119270991, TRIDC1AG049970, TRIDC1BG031910, TRIDC1BG056840, TRIDC4BG064280, TRIDC5AG078190